TRNA-queuosine biosynthesis in Rippkaea orientalis PCC 8801

Class: tRNA modification. Proteins placed by automatic annotation (unreviewed entries).

Member: preQ1 synthase (EC 1.7.1.13). Genes: queF (PCC8801_3009, B7JWF0)
  7-aminomethyl-7-carbaguanine + 2 NADP(+) = 7-cyano-7-carbaguanine + 2 NADPH + 3 H(+) [RHEA:13409]
Member: tRNA-guanosine(34) preQ1 transglycosylase (EC 2.4.2.29). Genes: tgt (PCC8801_2795, B7K5R2)
  7-aminomethyl-7-carbaguanine + guanosine(34) in tRNA = 7-aminomethyl-7-carbaguanosine(34) in tRNA + guanine [RHEA:24104]
Member: S-adenosylmethionine:tRNA ribosyltransferase-isomerase (EC 2.4.99.17). Genes: queA (PCC8801_4357, B7JVE6)
  7-aminomethyl-7-carbaguanosine(34) in tRNA + S-adenosyl-L-methionine = epoxyqueuosine(34) in tRNA + adenine + L-methionine + 2 H(+) [RHEA:32155]
Member: epoxyqueuosine reductase (EC 1.17.99.6). Genes: queG (PCC8801_2886, B7JV32)
  epoxyqueuosine(34) in tRNA + AH2 = queuosine(34) in tRNA + A + H2O [RHEA:32159]
